# Enzyme classification > EC_6 ligases

Organism: Tarenaya hassleriana
Source: MapMan bin assignment (PLAZA 5.0)

Enzyme classification > EC_6 ligases > EC_6.2 ligase forming carbon-sulfur bond (5):
THA.LOC104815039, THA.LOC104802143, THA.LOC104800078, THA.LOC104803450, THA.LOC104809331

Identifier: 50.6
Parent bin: Enzyme classification
Child terms with annotated genes: Enzyme classification > EC_6 ligases > EC_6.2 ligase forming carbon-sulfur bond (5)
